acyl-[acyl-carrier protein] thioesterase pathway

Organism: Manihot esculenta
Source: CassavaCyc enzyme list, placed on PMN pathways by enzyme name (computationally predicted pathway/genome database)

Reactions in order:
1. an acyl-[acyl-carrier protein] + H2O => a fatty acid + a soluble [acyl-carrier protein] + H+ (EC 3.1.2.14; RXN-7902)
   enzyme: acyl-[acp] thioesterase, encoded by Manes.03G066532, Manes.16G064400, Manes.14G104000

Genes (3): Manes.03G066532, Manes.16G064400, Manes.14G104000

Identifier: PWY-5142
Synonyms: acyl-ACP thioesterase pathway; acyl-[acp] thioesterase pathway
Pathway class: Fatty Acid and Lipid Biosynthesis
Linked pathways: a fatty acid -> long-chain fatty acid activation
Evidence in the reference record: computational

Summary (from the reference record of this pathway):
Acyl-ACP thioesterase releases free fatty acids from Acyl-ACPs, synthesized from de novo fatty acid biosynthesis (see fatty acid elongation -- saturated). The reaction terminates fatty acid biosynthesis. In plants, fatty acid biosynthesis occurs in the plastid and thus requires plastid-localized acyl-ACP thioesterases. The main products of acyl-ACP thioesterase are oleate (C18:0) and to a lesser extent palmitate (C16:0) in the vegetative tissues of all plants. The released free fatty acids are re-esterified to coenzyme A in the plastid envelope and exported out of plastid. There are two isoforms of acyl-ACP thioesterase, FatA and FatB. Substrate specificity of these isoforms determines the chain length and level of saturated fatty acids in plants. The highest activity of FatA is with C18:1-ACP. FatA has very low activities towards other acyl-ACPs when compared with C18:1-ACP. FatB has highest activity with C16:0-ACP. It also has significant high activity with C18:1-ACP, followed by C18:0-ACP and C16:1-ACP. Kinetics studies of FatA and FatB indicate that their substrate specificities with different acyl-ACPs came from the Kcat values, rather than from Km. Km values of the two isoforms with different substrates are similar, in the micromolar order. Domain swapping of FatA and FatB indicates the N-terminus of the isoforms determines their substrate specificities[PMID 12061798]. For those plants which predominantly accumulate medium-chain length saturated fatty acids in seeds, they evolved with specialized FatB and/or FatA thioesterases[PMID 11337402]. For example, laurate (12:0) is the predominant seed oil in coconut. Correspondingly, the medium-chain specific acyl-ACP thioesterase activity was detected in coconut seeds.
